Pathway: Various types of N-glycan biosynthesis - Bubalus kerabau (carabao)
KEGG pathway bke00513
Organism: Bubalus kerabau (carabao) (Eukaryotes > Animals > Mammals > Artiodactyla)
Derived from the reference map by orthology, which does not show that the pathway is active here.
Only part of this genome's gene assignments is listed here.
Class: Metabolism > Glycan biosynthesis and metabolism

Reactions:
(Glc)3 (GlcNAc)2 (Man)9 (PP-Dol)1 + Protein asparagine => Dolichyl diphosphate + (Glc)3 (GlcNAc)2 (Man)9 (Asn)1. Protein asparagine + G00008 <=> Dolichyl diphosphate + G00009 (R05976, EC 2.4.99.18). Catalysed by dolichyl-diphosphooligosaccharide---protein glycosyltransferase subunit 4: 129622508, OST4 (129623367); dolichyl-diphosphooligosaccharide---protein glycosyltransferase: STT3B (129635276), STT3A (129652532); dolichyl-diphosphooligosaccharide---protein glycosyltransferase subunit 1 (ribophorin I): RPN1 (129635109), 129651622; dolichyl-diphosphooligosaccharide---protein glycosyltransferase subunit 2 (ribophorin II): RPN2 (129625918); dolichyl-diphosphooligosaccharide---protein glycosyltransferase subunit DAD1/OST2: DAD1 (129621086); dolichyl-diphosphooligosaccharide---protein glycosyltransferase subunit DDOST/WBP1: DDOST (129647100); dolichyl-diphosphooligosaccharide---protein glycosyltransferase subunit MAGT1/TUSC3: MAGT1 (129638544), TUSC3 (129643112); oligosaccharyltransferase complex subunit OSTC: OSTC (129657593); transmembrane protein 258: TMEM258 (129652447); dolichyl-diphosphooligosaccharide--protein glycosyltransferase subunit KCP2: KRTCAP2 (129656011).
(GlcNAc)2 (Man)9 (Asn)1 => (GlcNAc)2 (Man)8 (Asn)1. H2O + G00011 <=> D-Mannose + G10694 (R06722, EC 3.2.1.209). Catalysed by endoplasmic reticulum Man9GlcNAc2 1,2-alpha-mannosidase: MAN1B1 (129623761).
(GlcNAc)2 (Man)8 (Asn)1 => (GlcNAc)2 (Man)5 (Asn)1. G10694 + 3 H2O <=> G00012 + 3 D-Mannose (R12479, EC 3.2.1.113). Catalysed by mannosyl-oligosaccharide alpha-1,2-mannosidase: MAN1A1 (129619743), MAN1C1 (129647023), MAN1A2 (129654873).
(GlcNAc)2 (Man)5 (Asn)1 => (GlcNAc)3 (Man)5 (Asn)1. UDP-N-acetyl-D-glucosamine + G00012 <=> UDP + G00013 (R05983, EC 2.4.1.101). Catalysed by alpha-1,3-mannosyl-glycoprotein beta-1,2-N-acetylglucosaminyltransferase: MGAT1 (129631073).
(GlcNAc)3 (Man)5 (Asn)1 => (GlcNAc)3 (Man)3 (Asn)1. G00013 + 2 H2O <=> G00014 + 2 alpha-D-Mannose (R05984, EC 3.2.1.114). Catalysed by alpha-mannosidase II: MAN2A2 (129633646), MAN2A1 (129641016).
(GlcNAc)3 (Man)3 (Asn)1 => (GlcNAc)4 (Man)3 (Asn)1. UDP-N-acetyl-D-glucosamine + G00014 <=> UDP + G00015 (R05985, EC 2.4.1.143). Catalysed by alpha-1,6-mannosyl-glycoprotein beta-1,2-N-acetylglucosaminyltransferase: MGAT2 (129621300).
(GlcNAc)4 (Man)3 (Asn)1 => Core fucose. GDP-L-fucose + G00015 <=> GDP + Core fucose (R05988, EC 2.4.1.68). Catalysed by glycoprotein 6-alpha-L-fucosyltransferase: FUT8 (129621684).
Core fucose => (Gal)2 (GlcNAc)4 (LFuc)1 (Man)3 (Asn)1. 2 UDP-D-galactose + Core fucose <=> 2 UDP + G00017 (R05989, EC 2.4.1.38). Catalysed by beta-1,4-galactosyltransferase 1: B4GALT1 (129650400); beta-1,4-galactosyltransferase 2: B4GALT2 (129655557); beta-1,4-galactosyltransferase 3: B4GALT3 (129656612).
(GlcNAc)3 (Man)3 (Asn)1 => (GlcNAc)3 (LFuc)1 (Man)3 (Asn)1. GDP-L-fucose + G00014 <=> GDP + G10770 (R09319, EC 2.4.1.68). Catalysed by glycoprotein 6-alpha-L-fucosyltransferase: FUT8.
(Gal)1 (GlcNAc)3 (LFuc)1 (Man)3 (Asn)1 => (Gal)1 (GlcNAc)2 (LFuc)1 (Man)3 (Asn)1. G13057 + H2O <=> N-Acetyl-D-glucosamine + G13058 (R09323, EC 3.2.1.52). Catalysed by hexosaminidase: HEXD (129648792).
UDP-N-acetyl-D-glucosamine + N-Acetyl-D-glucosaminyldiphosphodolichol <=> UDP + N,N'-Chitobiosyldiphosphodolichol (R05970, EC 2.4.1.141). Catalysed by beta-1,4-N-acetylglucosaminyltransferase: ALG14 (129655095).
GDP-D-mannose + N,N'-Chitobiosyldiphosphodolichol <=> GDP + G00003 (R05972, EC 2.4.1.142). Catalysed by beta-1,4-mannosyltransferase: ALG1 (129637871).
GDP-D-mannose + G00003 <=> GDP + G00004 (R05973, EC 2.4.1.132). Catalysed by alpha-1,3/alpha-1,6-mannosyltransferase: ALG2 (129650310).
UDP-N-acetyl-D-glucosamine + G00015 <=> UDP + G00020 (R05987, EC 2.4.1.145). Catalysed by alpha-1,3-mannosylglycoprotein beta-1,4-N-acetylglucosaminyltransferase A/B: MGAT4B (129622529), MGAT4A (129622773), MGAT4D (129630313), 129640081.
G00005 + GDP-D-mannose <=> G10526 + GDP (R06127, EC 2.4.1.131). Catalysed by alpha-1,2-mannosyltransferase: ALG11 (129624402).
G10526 + GDP-D-mannose <=> G00006 + GDP (R06128, EC 2.4.1.131). Catalysed by alpha-1,2-mannosyltransferase: ALG11.
GDP-D-mannose + G00004 <=> GDP + G00005 (R06238, EC 2.4.1.257). Catalysed by alpha-1,3/alpha-1,6-mannosyltransferase: ALG2.
Dolichyl phosphate D-mannose + G10596 <=> Dolichyl phosphate + G10597 (R06260, EC 2.4.1.260). Catalysed by alpha-1,6-mannosyltransferase: ALG12 (129636853).
Dolichyl phosphate D-mannose + G10597 <=> Dolichyl phosphate + G00007 (R06261, EC 2.4.1.261). Catalysed by alpha-1,2-mannosyltransferase: ALG9 (129628521).

Interactions and regulation (reference wiring, genes placed by orthology):
Key: -> activation, -| inhibition, => induced expression, =| repressed expression, --- binding, -+- dissociation, ..> indirect effect, -/- lost interaction, ... state change.
MAN1B1 is linked to MAN1A1/MAN1C1/MAN1A2 (relation type not given)
MAN1A1/MAN1C1/MAN1A2 is linked to MGAT1 (relation type not given)
MGAT1 is linked to MAN2A2/MAN2A1 (relation type not given)
MAN2A2/MAN2A1 is linked to MGAT2 (relation type not given)

Other genes on the map:
ST3GAL3 (129655566): N-acetyllactosaminide alpha-2,3-sialyltransferase (sialyltransferase 6) [K00781; EC 2.4.3.6]
B4GALNT4 (129653533): beta-1,4-N-acetylgalactosaminyltransferase 4 [K09657; EC 2.4.1.244]
CHST8 (129630623): carbohydrate 4-sulfotransferase 8 [K09672; EC 2.8.2.-]
CHST9 (129635910): carbohydrate 4-sulfotransferase 9 [K09673; EC 2.8.2.-]
MGAT4C (129641770): alpha-1,3-mannosylglycoprotein beta-1,4-N-acetylglucosaminyltransferase C [K13748; EC 2.4.1.201, 2.4.1.145]

Modules complete in this genome:
N-glycosylation by oligosaccharyltransferase (M00072)
